# Mycolic acid biosynthesis - Staphylococcus ratti
KEGG pathway srai00074
Organism: Staphylococcus ratti (Prokaryotes > Bacteria > Bacilli > Staphylococcus)
Derived from the reference map by orthology, which does not show that the pathway is active here.
Class: Metabolism > Lipid metabolism

Mycolic acids are alpha-alkyl, beta-hydroxy long-chain fatty acids, which are essential components of the cell walls of mycobacteria and related bacteria such as Nocardia and Rhodococcus. The structures of mycolic acids are composed of a meromycolic chain and an alpha-branch. Functional groups and carbon chain lengths vary depending on the genus, species and strain levels of bacteria. Corynebacteria also synthesize mycolic acids, called corynomycolic acids, which are shorter and less modified than mycobacterial mycolic acids. In mycobacteria, the biosynthetic pathway starts with de novo synthesis and elongation of fatty acids by FAS I and FAS II, respectively. FAS II products undergo further elongation, desaturation and modification to produce meromycolic acids, while carboxylation of very-long-chain acyl-CoA further elongated by FAS I yields carboxyacyl-CoA (alpha-branch). Mycolic beta-ketoester formed by condensation of the activated meromycolic chain and the carboxylated acyl chain, upon reduction, leads to the mature mycolate, TMM (trehalose monomycolate). Mycolyltransferase (Ag85) then catalyzes the transfer of a mycolate from TMM to the cell wall arabinogalactan and to other TMMs to form mAGP and TDM (trehalose dimycolate), respectively.

## Reactions
- Malonyl-CoA + Acyl-carrier protein => Malonyl-[acyl-carrier protein]. Malonyl-CoA + Acyl-carrier protein <=> CoA + Malonyl-[acyl-carrier protein] (R01626, EC 2.3.1.39). Catalysed by [acyl-carrier-protein] S-malonyltransferase: fabD (LN051_07120).
- Apo-[acyl-carrier protein] => Acyl-carrier protein. CoA + Apo-[acyl-carrier protein] <=> Adenosine 3',5'-bisphosphate + Acyl-carrier protein (R01625, EC 2.7.8.7). Catalysed by holo-[acyl-carrier protein] synthase: acpS (LN051_03415).

## Other genes on the map
- LN051_07110: acyl carrier protein [K02078]
